LPS lipid A biosynthesis in Flavisolibacter tropicus

Class: Bacterial outer membrane biogenesis. Proteins placed by automatic annotation (unreviewed entries).

Member: UDP-3-O-(3-hydroxymyristoyl)glucosamine N-acyltransferase (EC 2.3.1.191). Genes: lpxD (SY85_20840, A0A172TZR9)
  a UDP-3-O-[(3R)-3-hydroxyacyl]-alpha-D-glucosamine + a (3R)-hydroxyacyl-[ACP] = a UDP-2-N,3-O-bis[(3R)-3-hydroxyacyl]-alpha-D-glucosamine + holo-[ACP] + H(+) [RHEA:53836]
